Organism: Arcicella aurantiaca. Proteins placed by automatic annotation (unreviewed entries).

Member: UDP-3-O-(3-hydroxymyristoyl)glucosamine N-acyltransferase (EC 2.3.1.191). Genes: lpxD (LV89_00262, A0A316EKJ6)
  a UDP-3-O-[(3R)-3-hydroxyacyl]-alpha-D-glucosamine + a (3R)-hydroxyacyl-[ACP] = a UDP-2-N,3-O-bis[(3R)-3-hydroxyacyl]-alpha-D-glucosamine + holo-[ACP] + H(+) [RHEA:53836]

Pathway: LPS lipid A biosynthesis (bacterial outer membrane biogenesis) in Arcicella aurantiaca.
